Pathway: Flagellar assembly - Candidatus Liberibacter solanacearum
KEGG pathway lso02040
Organism: Candidatus Liberibacter solanacearum (Prokaryotes > Bacteria > Alphaproteobacteria > Liberibacter)
Projected from a reference pathway through KEGG orthologs, so not all of it need apply to this organism.
Class: Cellular Processes > Cell motility

[Genes]
* CKC_00490: flagellar hook-basal body protein FliE [K02408]
* CKC_00550: flagellar MS-ring protein [K02409]
* fliG (CKC_00530): flagellar motor switch protein G [K02410]
* fliI (CKC_00505): flagellum-specific ATP synthase [K02412; EC 7.4.2.8]
* CKC_00460: flagellar basal body-associated protein FliL [K02415]
* CKC_00520: flagellar motor switch protein fliM [K02416]
* CKC_00525: putative flagellar motor switch protein [K02417]
* CKC_00455: flagellar biosynthesis protein FliP [K02419]
* fliQ (CKC_02710): flagellar biosynthesis protein FliQ [K02420]
* CKC_02720: flagellar biosynthesis protein FliR [K02421]
* flhA (CKC_02715): flagellar biosynthesis protein FlhA [K02400]
* CKC_00535: flagellar biosynthesis protein FlhB [K02401]
* CKC_00480: flagellar basal body P-ring biosynthesis protein FlgA [K02386]
* CKC_00500: flagellar basal body rod protein FlgB [K02387]
* CKC_00495: flagellar basal body rod protein FlgC [K02388]
* CKC_02705: flagellar basal body rod modification protein [K02389]
* flgE (CKC_02680): flagellar hook protein FlgE [K02390]
* CKC_00510: flagellar basal body rod protein FlgF [K02391]
* CKC_00485: flagellar basal body rod protein FlgG [K02392]
* CKC_00465: flagellar basal body L-ring protein [K02393]
* CKC_00475: flagellar basal body P-ring protein [K02394]
* CKC_02685: flagellar hook-associated protein FlgK [K02396]
* CKC_02690: flagellar hook-associated protein FlgL [K02397]
* CKC_02645: flagellin domain-containing protein [K02406]
* CKC_00515: flagellar motor protein MotA [K02556]
* CKC_02660: flagellar motor protein MotB [K02557]
* CKC_02665: chemotaxis protein [K10564]
* CKC_02670: hypothetical protein [K10565]
* CKC_03665: putative amino acid-binding periplasmic ABC transporter protein [K02424]
* CKC_05525: RNA polymerase sigma factor RpoD [K03086]
